Glycolysis/gluconeogenesis in Clostridium botulinum A3 str Loch Maree
Subsystem of AGORA2 Clostridium botulinum A3 str Loch Maree, a genome-scale metabolic model of Clostridium botulinum A3 str Loch Maree, version 2.01. It holds 34 reactions and 41 genes.

reaction | equation | compartment | EC | gene rule | PMID
6PHBG: 6-phospho-beta-glucosidase | Water + Salicin 6-phosphate → 2-(Hydroxymethyl)phenol + D-Glucose 6-phosphate | cytosol | 3.2.1.86 | WP_012344251.1 or WP_012343293.1 or CLK_RS16925 or CLK_RS06380 | -
G6PI: alpha-D-Glucose 6-phosphate ketol-isomerase | D-Glucose 6-phosphate ⇌ beta-D-glucose 6-phosphate | cytosol | 5.3.1.9 | CLK_RS16515 or WP_012342308.1 | -
G6PI3: beta-D-Glucose 6-phosphate ketol-isomerase | beta-D-glucose 6-phosphate ⇌ D-Fructose 6-phosphate | cytosol | 5.3.1.9 | WP_012342308.1 or CLK_RS16515 | -
PFK: Phosphofructokinase | ATP + D-Fructose 6-phosphate → ADP + D-Fructose 1,6-bisphosphate + proton | cytosol | 2.7.1.11 | 498214.7.3692_22.peg | -
FBA: Fructose-Bisphosphate Aldolase | D-Fructose 1,6-bisphosphate ⇌ Dihydroxyacetone phosphate + Glyceraldehyde 3-phosphate | cytosol | 4.1.2.13 | 498214.7.502_5.peg | -
TPI: Triose-Phosphate Isomerase | Dihydroxyacetone phosphate ⇌ Glyceraldehyde 3-phosphate | cytosol | 5.3.1.1 | 498214.7.540_45.peg | -
D_GLY3PRi: glyceraldehyde-3-phosphate dehydrogenase (NADP+) irreversible | Glyceraldehyde 3-phosphate + Water + Nicotinamide adenine dinucleotide phosphate → 3-Phospho-D-glycerate + 2 proton + Nicotinamide adenine dinucleotide phosphate - reduced | cytosol | - | CLK_RS06645 | -
PGK: Phosphoglycerate Kinase | 3-Phospho-D-glycerate + ATP ⇌ 3-Phospho-D-glyceroyl phosphate + ADP | cytosol | 2.7.2.3 | 498214.7.539_30.peg | -
GAPD: Glyceraldehyde-3-Phosphate Dehydrogenase | Glyceraldehyde 3-phosphate + Nicotinamide adenine dinucleotide + hydrogenphosphate ⇌ 3-Phospho-D-glyceroyl phosphate + proton + Nicotinamide adenine dinucleotide - reduced | cytosol | 1.2.1.12, 1.2.1.59 | 498214.7.1462_11.peg | -
GAPD_NADP: D-Glyceraldehyde-3-phosphate:NADP+ oxidoreductase(phosphorylating) | Glyceraldehyde 3-phosphate + Nicotinamide adenine dinucleotide phosphate + hydrogenphosphate ⇌ 3-Phospho-D-glyceroyl phosphate + proton + Nicotinamide adenine dinucleotide phosphate - reduced | cytosol | 1.2.1.13, 1.2.1.59 | 498214.7.1615_12.peg | -
PGM: Phosphoglycerate Mutase | D-Glycerate 2-phosphate ⇌ 3-Phospho-D-glycerate | cytosol | 5.4.2.1, 5.4.2.11, 5.4.2.12 | 498214.7.541_34.peg | -
FBP: Fructose-Bisphosphatase | D-Fructose 1,6-bisphosphate + Water → D-Fructose 6-phosphate + hydrogenphosphate | cytosol | 3.1.3.11 | 498214.7.2915_10.peg or 498214.7.846_9.peg | -
PGI: Glucose-6-Phosphate Isomerase | D-Glucose 6-phosphate ⇌ D-Fructose 6-phosphate | cytosol | 5.3.1.9 | 498214.7.3583_27.peg | -
PGMT: Phosphoglucomutase | D-Glucose 1-phosphate ⇌ D-Glucose 6-phosphate | cytosol | 5.4.2.2, 5.4.2.5, 5.4.2.8 | CLK_RS15575 or WP_012344934.1 or WP_012344566.1 | -
6PHBG2: Salicin 6 phosphate glucohydrolase | Water + Salicin 6-phosphate → 2-(Hydroxymethyl)phenol + beta-D-glucose 6-phosphate | cytosol | 3.2.1.86 | (CLK_RS06380 or WP_012343293.1 or CLK_RS16925 or WP_012344251.1) or (CLK_RS16925 or WP_012343293.1 or WP_012344251.1 or CLK_RS06380) | -
AB6PGH: Arbutin 6-phosphate glucohydrolase | Arbutin 6-phosphate + Water → D-Glucose 6-phosphate + Hydroquinone | cytosol | 3.2.1.86 | CLK_RS06380 or WP_012344251.1 or CLK_RS16925 or WP_012343293.1 | -
AB6PGH2: Arbutin 6-phosphate glucohydrolase | Arbutin 6-phosphate + Water → beta-D-glucose 6-phosphate + Hydroquinone | cytosol | 3.2.1.86 | (CLK_RS06380 or WP_012343293.1 or CLK_RS16925 or WP_012344251.1) or (CLK_RS06380 or WP_012343293.1 or CLK_RS16925 or WP_012344251.1) | -
ALCD2x: alcohol dehydrogenase (ethanol) | Ethanol + Nicotinamide adenine dinucleotide ⇌ Acetaldehyde + proton + Nicotinamide adenine dinucleotide - reduced | cytosol | 1.1.1.1, 1.1.1.71 | (WP_012344197.1 or CLK_RS01925 or WP_012343158.1) or (CLK_RS01925 or WP_012343158.1 or WP_012344197.1) | -
ALDD2x: Aldehyde Dehydrogenase (Acetaldehyde, NAD) | Acetaldehyde + Water + Nicotinamide adenine dinucleotide → Acetate + 2 proton + Nicotinamide adenine dinucleotide - reduced | cytosol | 1.2.1.3, 1.2.1.5 | CLK_RS05900 or WP_012342805.1 | -
ACS: Acetyl Coenzyme A Synthetase | Acetate + ATP + Coenzyme A → Acetyl-CoA + AMP + Diphosphate | cytosol | 6.2.1.1 | - | -
PDHbr: pyruvate dehydrogenase (dihydrolipoamide) reversible | S-Acetyldihydrolipoamide + Coenzyme A ⇌ Acetyl-CoA + dihydrolipoamide | cytosol | 2.3.1.12 | CLK_RS08635 | -
PDHc: pyruvate dehydrogenase (dihydrolipoamide dehydrogenase) | dihydrolipoamide + Nicotinamide adenine dinucleotide → proton + lipoamide + Nicotinamide adenine dinucleotide - reduced | cytosol | 1.8.1.4 | CLK_RS03775 or CLK_RS08640 | -
BGLA1: 6-phospho-beta-glucosidase | 6-Phospho-beta-D-glucosyl-(1,4)-D-glucose + Water → D-Glucose 6-phosphate + D-glucose | cytosol | 3.2.1.86 | (CLK_RS06380 or WP_012344251.1 or WP_012343293.1 or CLK_RS16925) or (WP_012344251.1 or WP_012343293.1 or CLK_RS16925 or CLK_RS06380) | -
HEX1: Hexokinase (D-Glucose:ATP) | ATP + D-glucose → ADP + D-Glucose 6-phosphate + proton | cytosol | 2.7.1.1, 2.7.1.2 | WP_012342942.1 | -
ENO: Enolase | D-Glycerate 2-phosphate ⇌ Water + Phosphoenolpyruvate | cytosol | 4.2.1.11 | 498214.7.542_3.peg | -
PYK: Pyruvate Kinase | ADP + proton + Phosphoenolpyruvate → ATP + Pyruvate | cytosol | 2.7.1.40 | 498214.7.3691_36.peg | -
LDH_L: L-Lactate Dehydrogenase | L-lactate + Nicotinamide adenine dinucleotide ⇌ proton + Nicotinamide adenine dinucleotide - reduced + Pyruvate | cytosol | 1.1.1.27 | (WP_012343637.1 or CLK_RS08135) or (CLK_RS08135 or WP_012343637.1) | -
PPDK: Pyruvate,phosphate dikinase. | ATP + hydrogenphosphate + Pyruvate → AMP + proton + Phosphoenolpyruvate + Diphosphate | cytosol | 2.7.9.1 | WP_012342156.1 or CLK_RS14660 | -
PPS: phosphoenolpyruvate synthase | ATP + Water + Pyruvate → AMP + 2 proton + Phosphoenolpyruvate + hydrogenphosphate | cytosol | 2.7.9.2 | WP_012342227.1 | -
FRUK: fructose-1-phosphate kinase | ATP + D-Fructose 1-phosphate → ADP + D-Fructose 1,6-bisphosphate + proton | cytosol | 2.7.1.56 | (CLK_RS08870 or WP_012342828.1 or WP_012343532.1) and unknown gene | -
FRUP: fructose-1-phosphatase | D-Fructose 1-phosphate + Water → D-Fructose + hydrogenphosphate | cytosol | - | WP_012344887.1 | -
HEXb: ATPD-glucose 6-phosphotransferase | ATP + beta D-glucose → ADP + beta-D-glucose 6-phosphate + proton | cytosol | 2.7.1.1 | WP_012342942.1 | -
PFK_2: Phosphofructokinase | ATP + D-Tagatose 6-phosphate → ADP + proton + D-Tagatose 1,6-biphosphate | cytosol | 2.7.1.11 | (unknown gene and (CLK_RS08870 or WP_012343532.1 or WP_012342828.1)) or CLK_RS17065 | -
r0392: D-Glyceraldehyde:NAD+ Oxidoreductase Ec:1.2.1.3 | D-Glyceraldehyde + Water + Nicotinamide adenine dinucleotide ⇌ D-glycerate + 2 proton + Nicotinamide adenine dinucleotide - reduced | cytosol | 1.2.1.3 | WP_012342805.1 or CLK_RS05900 | -